Organism: Actinacidiphila reveromycinica. Proteins placed by automatic annotation (unreviewed entries).

Sub-pathway: 7,8-diaminononanoate from 8-amino-7-oxononanoate (SAM route)
Step 1 of 1: adenosylmethionine--8-amino-7-oxononanoate transaminase (EC 2.6.1.62). Genes: bioA (RVR_197, A0A7U3VLD1)
  (8S)-8-amino-7-oxononanoate + S-adenosyl-L-methionine = S-adenosyl-4-methylsulfanyl-2-oxobutanoate + (7R,8S)-7,8-diammoniononanoate [RHEA:16861]

Sub-pathway: biotin from 7,8-diaminononanoate
Step 1 of 2: dethiobiotin synthase (EC 6.3.3.3). Genes: bioD (RVR_201, A0A7U3WGV7)
  (7R,8S)-7,8-diammoniononanoate + CO2 + ATP = (4R,5S)-dethiobiotin + ADP + phosphate + 3 H(+) [RHEA:15805]
Step 2 of 2: biotin synthase (EC 2.8.1.6). Genes: bioB (RVR_195, A0A7U3UMN4)
  (4R,5S)-dethiobiotin + (sulfur carrier)-SH + 2 reduced [2Fe-2S]-[ferredoxin] + 2 S-adenosyl-L-methionine = (sulfur carrier)-H + biotin + 2 5'-deoxyadenosine + 2 L-methionine + 2 oxidized [2Fe-2S]-[ferredoxin] [RHEA:22060]

Pathway: biotin biosynthesis (cofactor biosynthesis) in Actinacidiphila reveromycinica.
